7-cyano-7-deazaguanine biosynthesis in Nitratireductor pacificus pht-3B

Class: Purine metabolism. Proteins placed by automatic annotation (unreviewed entries).

Member: 6-carboxytetrahydropterin synthase (EC 4.1.2.50). Genes: NA2_16108 (K2M9U8), NA2_04371 (K2MCS7)
  7,8-dihydroneopterin 3'-triphosphate + H2O = 6-carboxy-5,6,7,8-tetrahydropterin + triphosphate + acetaldehyde + 2 H(+) [RHEA:27966]
Member: 7-carboxy-7-deazaguanine synthase (EC 4.3.99.3). Genes: queE (NA2_04366, K2MH05)
  6-carboxy-5,6,7,8-tetrahydropterin + H(+) = 7-carboxy-7-carbaguanine + NH4(+) [RHEA:27974]
Member: 7-cyano-7-deazaguanine synthase (EC 6.3.4.20). Genes: queC (NA2_04376, K2MRM4)
  7-carboxy-7-carbaguanine + NH4(+) + 2 ATP = 7-cyano-7-carbaguanine + 2 AMP + 2 diphosphate + 2 H(+) [RHEA:27982]
